# Quorum sensing - Oceanisphaera profunda
KEGG pathway opf02024
Organism: Oceanisphaera profunda (Prokaryotes > Bacteria > other Gammaproteobacteria > Oceanisphaera)
Genes are placed on KEGG's reference pathway by orthology. The organism may not use every step.
Class: Cellular Processes > Cellular community - prokaryotes

Interactions and regulation (reference wiring, genes placed by orthology)
CBP31_10380 [luxS] is linked to CBP31_07585 [luxP] via AI-2.
CBP31_06050 [glrK] activates CBP31_06040 [glrR] by phosphorylation.
CBP31_10380 [luxS] is linked to R-THMF (relation type not given).
CBP31_10780 [crp] induces expression of CBP31_04435 [zur].

Genes
CBP31_10380: S-ribosylhomocysteine lyase [K07173; EC 4.4.1.21]
CBP31_07585: sugar ABC transporter substrate-binding protein [K10910]
CBP31_09975: RNA chaperone Hfq [K03666]
CBP31_11020: RNA chaperone Hfq [K03666]
CBP31_02975: anthranilate synthase component I [K01657; EC 4.1.3.27]
CBP31_12100: 3-deoxy-7-phosphoheptulonate synthase [K01626; EC 2.5.1.54]
CBP31_12920: 3-deoxy-7-phosphoheptulonate synthase [K01626; EC 2.5.1.54]
CBP31_14430: 3-deoxy-7-phosphoheptulonate synthase [K01626; EC 2.5.1.54]
CBP31_06050: histidine kinase [K07711; EC 2.7.13.3]
CBP31_06040: two-component system response regulator GlrR [K07715]
CBP31_14440: antibiotic biosynthesis monooxygenase [K11530; EC 5.3.1.32]
CBP31_14050: ABC transporter substrate-binding protein [K02055]
CBP31_14035: ABC transporter permease [K02053]
CBP31_14040: ABC transporter permease [K02054]
CBP31_14030: ABC transporter ATP-binding protein [K02052]
CBP31_06610: leucine ABC transporter subunit substrate-binding protein LivK [K01999]
CBP31_06605: branched-chain amino acid ABC transporter permease LivH [K01997]
livM (CBP31_06600): high-affinity branched-chain amino acid ABC transporter permease LivM [K01998]
livG (CBP31_06595): high-affinity branched-chain amino acid ABC transporter ATP-binding protein LivG [K01995]
livF (CBP31_06590): branched-chain amino acid ABC transporter ATP-binding protein [K01996]
CBP31_00280: long-chain-fatty-acid--CoA ligase [K01897; EC 6.2.1.3]
CBP31_10780: transcriptional regulator Crp [K10914]
CBP31_04435: transcriptional regulator Zur [K09823]
CBP31_01290: GTP cyclohydrolase II [K01497; EC 3.5.4.25]
CBP31_11750: riboflavin biosynthesis protein RibD [K11752; EC 3.5.4.26, 1.1.1.193]
CBP31_09175: hypothetical protein [K18139]
CBP31_11830: nickel/dipeptide/oligopeptide ABC transporter substrate-binding protein [K02035]
CBP31_11835: ABC transporter permease [K02033]
CBP31_11840: ABC transporter permease [K02034]
CBP31_05605: peptide ABC transporter ATP-binding protein [K02031]
CBP31_11825: ABC transporter ATP-binding protein [K02031]
CBP31_05600: peptide ABC transporter substrate-binding protein [K02032]
CBP31_07220: membrane protein insertase YidC [K03217]
CBP31_05975: preprotein translocase subunit SecE [K03073]
CBP31_13570: preprotein translocase subunit SecG [K03075]
CBP31_08910: preprotein translocase subunit SecY [K03076]
CBP31_03865: preprotein translocase subunit YajC [K03210]
CBP31_09855: preprotein translocase subunit SecA [K03070; EC 7.4.2.8]
CBP31_06720: signal recognition particle-docking protein FtsY [K03110]
CBP31_06255: protein-export chaperone SecB [K03071]
CBP31_10240: signal recognition particle protein [K03106; EC 3.6.5.4]
